# CDC25C
Organism: Homo sapiens

Predicted complexes listed under this subunit:
1. CDC25C, RPGR [hu.MAP3]
2. GLI2, CDC25C, SUFU [hu.MAP3]
3. GLI2, CDC25C, EDEM1, SUFU [hu.MAP3]
4. NXPH3, CDC25C, EDEM1, SUFU [hu.MAP2]
5. OVOL1, GLI2, CDC25C, ATPSCKMT, SUFU [hu.MAP3]
6. NPHP1, CDC25C, RPGRIP1L, RPGR, TRAIP [hu.MAP3]
7. NPHP1, NPHP4, CDC25C, RPGRIP1L, RPGR, TRAIP [hu.MAP3]